L-isoleucine biosynthesis in Bifidobacterium castoris

Class: Amino-acid biosynthesis. Proteins placed by automatic annotation (unreviewed entries).

Sub-pathway: 2-oxobutanoate from L-threonine
Step 1 of 1: threonine ammonia-lyase (EC 4.3.1.19). Genes: D2E22_2005 (A0A430F4A4)
  L-threonine = 2-oxobutanoate + NH4(+) [RHEA:22108]

Sub-pathway: L-isoleucine from 2-oxobutanoate
Step 1 of 4: acetolactate synthase (EC 2.2.1.6). Genes: D2E22_0796 (A0A430F970), D2E22_0797 (A0A430F987)
  2 pyruvate + H(+) = (2S)-2-acetolactate + CO2 [RHEA:25249]
Step 2 of 4: ketol-acid reductoisomerase (NADP(+)) (EC 1.1.1.86); ketol-acid reductoisomerase [NAD(P)(+)] (EC 1.1.1.383). Genes: ilvC (D2E22_0641, A0A430F8R5)
  (2R)-2,3-dihydroxy-3-methylbutanoate + NADP(+) = (2S)-2-acetolactate + NADPH + H(+) [RHEA:22068]
  (2R,3R)-2,3-dihydroxy-3-methylpentanoate + NADP(+) = (S)-2-ethyl-2-hydroxy-3-oxobutanoate + NADPH + H(+) [RHEA:13493]
Step 3 of 4: dihydroxy-acid dehydratase (EC 4.2.1.9). Genes: ilvD (D2E22_0912, A0A430F7B5)
  (2R)-2,3-dihydroxy-3-methylbutanoate = 3-methyl-2-oxobutanoate + H2O [RHEA:24809]
  (2R,3R)-2,3-dihydroxy-3-methylpentanoate = (S)-3-methyl-2-oxopentanoate + H2O [RHEA:27694]
Step 4 of 4: branched-chain-amino-acid transaminase (EC 2.6.1.42). Genes: D2E22_0397 (A0A430FAR9)
  L-isoleucine + 2-oxoglutarate = (S)-3-methyl-2-oxopentanoate + L-glutamate [RHEA:24801]
  L-valine + 2-oxoglutarate = 3-methyl-2-oxobutanoate + L-glutamate [RHEA:24813]
  L-leucine + 2-oxoglutarate = 4-methyl-2-oxopentanoate + L-glutamate [RHEA:18321]
